# Glb1l3
Organism: Mus musculus (translated from human by orthology)
Identifier: A0A1B0GSK9

Regulation collected from pathway and interaction resources:
- Ar (Androgen receptor) regulates transcription of Glb1l3 [HTRIdb; PMID 20610535]
- Foxp3 (Forkhead box protein P3) regulates transcription of Glb1l3 [HTRIdb; PMID 20554955]